methylsalicylate biosynthesis

Organism: Cajanus Cajan
Source: PigeonpeaCyc enzyme list, placed on PMN pathways by enzyme name (computationally predicted pathway/genome database)

Reaction steps:
1. S-adenosyl-L-methionine + salicylate => methylsalicylate + S-adenosyl-L-homocysteine (EC 2.1.1.274; RXN-6723)
   enzyme: salicylate 1-O-methyltransferase, encoded by CAJAN_35455.1, CAJAN_08753.1, CAJAN_12848.1, CAJAN_06154.1, CAJAN_06170.1, CAJAN_25728.1, CAJAN_25729.1, CAJAN_25731.1, CAJAN_35164.1, CAJAN_35165.1

Genes (10): CAJAN_35455.1, CAJAN_08753.1, CAJAN_12848.1, CAJAN_06154.1, CAJAN_06170.1, CAJAN_25728.1, CAJAN_25729.1, CAJAN_25731.1, CAJAN_35164.1, CAJAN_35165.1

Identifier: PWY18C3-22
Pathway class: Salicylate Biosynthesis
Linked pathways: methylsalicylate -> methylsalicylate degradation -> phenylpropanoid volatiles glycoconjugation (tomato); salicylate -> salicylate biosynthesis II
Expected taxonomic range: Magnoliopsida
Expected taxonomic range: Magnoliopsida
References: PMID 9881368, 24692651, 23955880, 26197563, 16222805, 11960742, 20462477, 23383981, 12921438, 8880210, 17810266, 15283665, 17904410, 17916738, 17916698, 19131332, 21311035, 20070566, 20059742

Summary (from the reference record of this pathway):
The organic volatile methylsalicylate is one of the more than 400 identified volatile organic compounds (VOCs) in plants detected so far [PMID 9881368] which play important roles in defining taste and aroma in fruits such as tomato [PMID 24692651]. But VOCs also represent compounds involved in plant defense through luring predators to plants preyed on by pests [PMID 23955880, 26197563, 16222805] and reproductive biology by attracting pollinators [PMID 11960742, 20462477, 23383981, 12921438]. Although hundreds of VOCs have been found in tomato, methylsalicylate belongs to the few aroma and flavor forming volatile compounds which are above the range of olfactory threshold perceivable by humans. Methylsalicylate is the principal compound (98%) found in essential oil of the perennial plant wintergreen (Gaultheria procumbens) and has been frequently used as food and medicinal additive claimed to have contributed to a drop in cardiovascular mortality in the United States. On the other side, methylsalicylate has also been under investigation because of potential poisoning effects on humans [PMID 8880210]. The catalyzing enzyme, i.e. salicylate 1-O-methyltransferase has been first characterized from Clarkia breweri which is also a member of a new methyltransferase family referred to as SABATH. Salicylate is known as an hormone that is involved in systemic disease resistant in plants, also referred to as systemic acquired resistance (SAR) [PMID 17810266, 15283665, 17904410] but growing evidence points to methylsalicylate as the transmitted signal [PMID 17916738, 17916698, 19131332, 21311035]. However, in order to initiate SAR methylsalicylate must be converted back to salicylate at the target location because in many cases O-methylester of plant hormones have been shown to be ineffective (see methylsalicylate degradation). In tomato, a cDNA encoding a salicylate O-methyltransferase (SAMT1) has been identified, cloned and expressed in E. coli and subsequently subjected to biochemical assays to determine catalytic properties of the enzyme [PMID 20070566]. It could be demonstrated that the SAMT1 encoded protein was very specific for salicylate forming methylsalicylate, hence acting as a salicylate 1-O-methyltransferase. This finding was confirmed by in vivo experiments with sense and antisense transgenic plants either producing significantly more methylsalicylate than control plants or significantly less of the methylsalicylate product [PMID 20070566]. In addition, silencing SAMT1 resulted in a higher infection rate by spider mites (Tetranychus urticae) in tomato because this plant pest became virtually undetectable for their predators. The switching-off of SAMT1 also made tomato plants more prone towards the root fungus Fusarium oxysporum indicating that SAMT1 and its encoded enzyme is able to interfere with direct and indirect plant defense reactions [PMID 20059742].
